Clusters of the STRING functional association network
Organism: Gossypium raimondii
Each line gives the genes, then the name.

A0A0D2M011, A0A0D2QFS1, A0A0D2QP16, A0A0D2S8X9, A0A0D2V394, A0A0D2VQ14 -> Mixed, incl. FCS-Like Zinc finger 1/2/3, and SHI protein family
A0A0D2M550, A0A0D2PKH4, A0A0D2RK81, A0A0D2SB77, A0A0D2SH26 -> Mixed, incl. Putative S-adenosyl-L-methionine-dependent methyltransferase, and ALOG domain
A0A0D2NMN6, A0A0D2NVK5, A0A0D2NYR9, A0A0D2PY92, A0A0D2Q4G5, A0A0D2Q524, A0A0D2QBN7, A0A0D2QTF1, A0A0D2R067, A0A0D2R3Z8, A0A0D2RHL7, A0A0D2RIG4, A0A0D2RQ07, A0A0D2RYD8, A0A0D2S2X8, A0A0D2S9I3, A0A0D2SF55, A0A0D2TD40, A0A0D2TIE0, A0A0D2U1D6, A0A0D2U594, A0A0D2UZV7, A0A0D2VJY0, A0A0D2VKC9 -> Band 7/SPFH domain superfamily, and Peptidase family M41
A0A0D2MEA4, A0A0D2NS40, A0A0D2RFF8, A0A0D2SKR0, A0A0D2TEA6, A0A0D2UJI4 -> Mixed, incl. Membrane protein ectodomain proteolysis, and MACPF domain-containing protein CAD1/NSL1-like
A0A0D2NMN6, A0A0D2NVK5, A0A0D2NYR9, A0A0D2PY92, A0A0D2Q4G5, A0A0D2Q524, A0A0D2QTF1, A0A0D2R067, A0A0D2R3Z8, A0A0D2RHL7, A0A0D2RIG4, A0A0D2RQ07, A0A0D2S2X8, A0A0D2S9I3, A0A0D2SF55, A0A0D2U1D6, A0A0D2U594, A0A0D2UZV7, A0A0D2VKC9 -> Band 7/SPFH domain superfamily, and Peptidase family M41
A0A0D2QIF5, A0A0D2QRU3, A0A0D2RR83, A0A0D2S802, A0A0D2VVG9 -> Mixed, incl. Pentatricopeptide repeat-containing protein EMB1417-like, and MAC/Perforin domain
A0A0D2P7Z4, A0A0D2PMV5, A0A0D2T842, B456_N025200, A0A0D2UN00, A0A0D2V2D2, A0A0D2VNE9 -> Mixed, incl. FCS-Like Zinc finger 1/2/3, and Pentatricopeptide repeat-containing protein EMB1417-like
A0A0D2NMN6, A0A0D2PY92, A0A0D2QTF1, A0A0D2R067, A0A0D2R3Z8, A0A0D2RHL7, A0A0D2RIG4, A0A0D2RQ07, A0A0D2SF55, A0A0D2U1D6, A0A0D2UZV7, A0A0D2VKC9 -> Chloroplast protein-transporting ATPase activity, and Prohibitin
A0A0D2PRW1, A0A0D2QF41, A0A0D2SKY1, A0A0D2UYK1, A0A0D2UZW7 -> Mixed, incl. Cysteine-type endopeptidase inhibitor activity, and ALOG domain
A0A0D2NCP3, A0A0D2NI21, A0A0D2NRW8, A0A0D2NUS0, A0A0D2P7E0, A0A0D2PWY9, A0A0D2QTS3, A0A0D2QVQ3, A0A0D2QWU1, A0A0D2QYC1, A0A0D2QYF1, A0A0D2RIE7, A0A0D2RYA1, A0A0D2S4P5, A0A0D2SAB9, A0A0D2SFH6, A0A0D2TTK8, A0A0D2TZN7, A0A0D2UXF0, A0A0D2V1S6, A0A0D2VHG1 -> Mixed, incl. Transport of virus in host, cell to cell, and Putative S-adenosyl-L-methionine-dependent methyltransferase
A0A0D2NCP3, A0A0D2NI21, A0A0D2NRW8, A0A0D2QVQ3, A0A0D2QYC1, A0A0D2RYA1, A0A0D2TZN7, A0A0D2V1S6 -> Mixed, incl. Transport of virus in host, cell to cell, and Specification of floral organ identity
A0A0D2R067, A0A0D2R3Z8, A0A0D2RIG4, A0A0D2SF55, A0A0D2U1D6, A0A0D2VKC9 -> Chloroplast protein-transporting ATPase activity, and Prohibitin
A0A0D2NUS0, A0A0D2QYF1, A0A0D2SAB9, A0A0D2SFH6, A0A0D2UXF0 -> Mixed, incl. SHI protein family, and Zinc-finger of the FCS-type, C2-C2
A0A0D2QLE9, A0A0D2QRL9, A0A0D2RLS9, A0A0D2T2K9, A0A0D2TUG3 -> Mixed, incl. SHI protein family, and B3 DNA binding domain
A0A0D2NW55, A0A0D2P375, A0A0D2PN31, A0A0D2QDP4, A0A0D2RN18, A0A0D2RYU5, A0A0D2SSN2 -> Mixed, incl. ALOG domain, and Zinc-finger of the FCS-type, C2-C2
A0A0D2QBD5, A0A0D2RJ51, A0A0D2SCK7, A0A0D2SQ97, A0A0D2VCN0 -> SHI protein family, and Transcription factor, TCP
A0A0D2PTI9, A0A0D2SVQ0, A0A0D2T6X2, A0A0D2U5E0, A0A0D2UI15 -> Mixed, incl. CYC/TB1, R domain, and Ninja family
A0A0D2NBD2, A0A0D2NHT9, A0A0D2QBG0, A0A0D2QJM2, A0A0D2UNU9 -> Mixed, incl. AP2 domain, and MAC/Perforin domain
A0A0D2PUM8, A0A0D2QPI2, A0A0D2S0N0, A0A0D2SKH4, A0A0D2VN20 -> Mixed, incl. SHI protein family, and Phloem protein 2
A0A0D2MUZ8, A0A0D2QQZ8, A0A0D2RZW6, A0A0D2USW1, A0A0D2UXB8 -> Mixed, incl. Serine-type endopeptidase inhibitor activity, and Adaptor protein Cbl, N-terminal domain superfamily
A0A0D2PJZ9, A0A0D2QQA2, A0A0D2R126, A0A0D2RA85, A0A0D2RNN6, A0A0D2SAB4, A0A0D2SMD5, A0A0D2T2F5, A0A0D2TSU5, A0A0D2TX96, A0A0D2UAP5, A0A0D2VNA1 -> Mixed, incl. Escherichia coli YhbY is associated with pre-50S ribosomal subunits, which implies a function in ribosome assembly. GFP fused to a single-domain CRM protein from maize localises to the nucleolus, suggesting that an analogous activity may have been ..., and Regulation of respiratory gaseous exchange
A0A0D2PJZ9, A0A0D2RNN6, A0A0D2SMD5, A0A0D2T2F5, A0A0D2VNA1 -> Mixed, incl. APO domain, and Ribonuclease III
A0A0D2MKQ5, A0A0D2N9U3, A0A0D2NM47, A0A0D2NY03, A0A0D2P8W8, A0A0D2P9H3, A0A0D2PKN8, A0A0D2PRH6, A0A0D2PT93, A0A0D2PVP2, A0A0D2PVQ9, A0A0D2Q3W0, A0A0D2QG49, A0A0D2QGF0, A0A0D2QGS2, A0A0D2QJA2, A0A0D2QKM0, A0A0D2QR00, A0A0D2QSC9, A0A0D2QT24, A0A0D2R0F0, A0A0D2R445, A0A0D2R5N5, A0A0D2RI71, A0A0D2RSA0, A0A0D2RZ75, A0A0D2RZQ3, A0A0D2S094, A0A0D2S0F9, A0A0D2SH68, A0A0D2SIB7, A0A0D2SKX3, A0A0D2STN2, A0A0D2SXL7, A0A0D2TE64, A0A0D2TJ06, A0A0D2TL70, A0A0D2TMS8, A0A0D2TY84, A0A0D2U249, A0A0D2U2G9, A0A0D2UF55, A0A0D2UFR2, A0A0D2UGD7, A0A0D2UL72, A0A0D2UNB1, A0A0D2UQ69, A0A0D2US64, A0A0D2UYA7, A0A0D2V8E6, A0A0D2W873 -> AUX/IAA domain, and Transport inhibitor response 1 domain
A0A0D2MKQ5, A0A0D2NM47, A0A0D2NY03, A0A0D2P8W8, A0A0D2P9H3, A0A0D2PKN8, A0A0D2PRH6, A0A0D2PT93, A0A0D2PVP2, A0A0D2PVQ9, A0A0D2Q3W0, A0A0D2QG49, A0A0D2QGF0, A0A0D2QGS2, A0A0D2QJA2, A0A0D2QKM0, A0A0D2QR00, A0A0D2QSC9, A0A0D2QT24, A0A0D2R0F0, A0A0D2R445, A0A0D2R5N5, A0A0D2RI71, A0A0D2RSA0, A0A0D2RZ75, A0A0D2RZQ3, A0A0D2S094, A0A0D2S0F9, A0A0D2SH68, A0A0D2SIB7, A0A0D2SKX3, A0A0D2STN2, A0A0D2SXL7, A0A0D2TE64, A0A0D2TJ06, A0A0D2TL70, A0A0D2TMS8, A0A0D2U249, A0A0D2UF55, A0A0D2UGD7, A0A0D2UL72, A0A0D2UNB1, A0A0D2UQ69, A0A0D2US64, A0A0D2UYA7 -> AUX/IAA domain, and Transport inhibitor response 1 domain
A0A0D2MKQ5, A0A0D2NM47, A0A0D2NY03, A0A0D2P8W8, A0A0D2P9H3, A0A0D2PKN8, A0A0D2PRH6, A0A0D2PT93, A0A0D2Q3W0, A0A0D2QG49, A0A0D2QGF0, A0A0D2QJA2, A0A0D2QR00, A0A0D2QSC9, A0A0D2QT24, A0A0D2R0F0, A0A0D2RI71, A0A0D2RSA0, A0A0D2RZ75, A0A0D2RZQ3, A0A0D2S0F9, A0A0D2SH68, A0A0D2SKX3, A0A0D2STN2, A0A0D2SXL7, A0A0D2TE64, A0A0D2TJ06, A0A0D2TL70, A0A0D2TMS8, A0A0D2U249, A0A0D2UF55, A0A0D2UL72, A0A0D2UQ69, A0A0D2UYA7 -> AUX/IAA domain, and Transport inhibitor response 1 domain
A0A0D2MKQ5, A0A0D2NM47, A0A0D2NY03, A0A0D2P8W8, A0A0D2PKN8, A0A0D2PRH6, A0A0D2PT93, A0A0D2Q3W0, A0A0D2QG49, A0A0D2QGF0, A0A0D2QJA2, A0A0D2QSC9, A0A0D2QT24, A0A0D2R0F0, A0A0D2RI71, A0A0D2RZ75, A0A0D2S0F9, A0A0D2SH68, A0A0D2SKX3, A0A0D2STN2, A0A0D2SXL7, A0A0D2TE64, A0A0D2TJ06, A0A0D2TL70, A0A0D2TMS8, A0A0D2U249, A0A0D2UF55, A0A0D2UL72, A0A0D2UQ69 -> AUX/IAA domain, and Transport inhibitor response 1 domain
A0A0D2NM47, A0A0D2NY03, A0A0D2P8W8, A0A0D2PKN8, A0A0D2PT93, A0A0D2QG49, A0A0D2QJA2, A0A0D2QSC9, A0A0D2QT24, A0A0D2R0F0, A0A0D2RI71, A0A0D2RZ75, A0A0D2S0F9, A0A0D2SH68, A0A0D2SKX3, A0A0D2STN2, A0A0D2SXL7, A0A0D2TE64, A0A0D2TJ06, A0A0D2TL70, A0A0D2TMS8, A0A0D2UF55, A0A0D2UQ69 -> AUX/IAA protein, and Auxin binding
A0A0D2NM47, A0A0D2NY03, A0A0D2P8W8, A0A0D2PKN8, A0A0D2QG49, A0A0D2QJA2, A0A0D2QSC9, A0A0D2R0F0, A0A0D2RZ75, A0A0D2SH68, A0A0D2SKX3, A0A0D2SXL7, A0A0D2TE64, A0A0D2TJ06, A0A0D2TMS8, A0A0D2UF55, A0A0D2UQ69 -> AUX/IAA domain, and Auxin binding
A0A0D2NM47, A0A0D2NY03, A0A0D2P8W8, A0A0D2QG49, A0A0D2QJA2, A0A0D2R0F0, A0A0D2SXL7, A0A0D2TE64, A0A0D2TJ06, A0A0D2TMS8, A0A0D2UF55 -> AUX/IAA domain
A0A0D2NM47, A0A0D2QG49, A0A0D2QJA2, A0A0D2SXL7, A0A0D2UF55 -> AUX/IAA family
A0A0D2MKQ5, A0A0D2PRH6, A0A0D2Q3W0, A0A0D2QGF0, A0A0D2U249, A0A0D2UL72 -> AUX/IAA family
A0A0D2QGS2, A0A0D2R445, A0A0D2R5N5, A0A0D2S094, A0A0D2UGD7, A0A0D2UNB1, A0A0D2US64 -> Mixed, incl. AT4G37440-like, and CYC/TB1, R domain
A0A0D2MRW4, A0A0D2NI89, A0A0D2NVQ7, A0A0D2PBB9, A0A0D2PGN6, A0A0D2PH50, A0A0D2PSZ9, A0A0D2QL06, A0A0D2QMN5, A0A0D2QN32, A0A0D2QPZ1, A0A0D2QVV3, A0A0D2QY63, A0A0D2R107, A0A0D2R3R4, A0A0D2R3S3, A0A0D2R4W1, A0A0D2R9T7, A0A0D2RAD4, A0A0D2RF26, A0A0D2RH26, A0A0D2RN28, A0A0D2RTL0, A0A0D2RW52, A0A0D2S047, A0A0D2S253, A0A0D2S690, A0A0D2S859, A0A0D2SCK1, A0A0D2SJR2, A0A0D2SLR5, A0A0D2SVV7, A0A0D2T1M1, A0A0D2T8A3, A0A0D2TG89, A0A0D2TQ92, A0A0D2TRV8, A0A0D2TSC0, A0A0D2TU16, A0A0D2U8B3, A0A0D2V3F9, A0A0D2V5C1, A0A0D2VCX2, A0A0D2VIP5, A0A0D2VZT7, A0A0D2W332, A0A0D2W7T9, B456_N004000 -> Mixed, incl. Dirigent-like protein, and Pectin methyltransferase CGR2/3
A0A0D2MRW4, A0A0D2NI89, A0A0D2NVQ7, A0A0D2PBB9, A0A0D2PSZ9, A0A0D2QMN5, A0A0D2QPZ1, A0A0D2R107, A0A0D2R4W1, A0A0D2RF26, A0A0D2RN28, A0A0D2RTL0, A0A0D2S047, A0A0D2SCK1, A0A0D2SJR2, A0A0D2SLR5, A0A0D2TG89, A0A0D2TU16, A0A0D2U8B3, A0A0D2V3F9, A0A0D2V5C1, A0A0D2VCX2, A0A0D2VIP5, A0A0D2VZT7, A0A0D2W332, B456_N004000 -> Mixed, incl. Dirigent-like protein, and Regulation of respiratory gaseous exchange
A0A0D2NVQ7, A0A0D2QMN5, A0A0D2R107, A0A0D2R4W1, A0A0D2RN28, A0A0D2S047, A0A0D2SCK1, A0A0D2TG89, A0A0D2TU16, A0A0D2V3F9, A0A0D2V5C1 -> Mixed, incl. Regulation of respiratory gaseous exchange, and Cell junction assembly
A0A0D2R107, A0A0D2R4W1, A0A0D2RN28, A0A0D2S047, A0A0D2SCK1, A0A0D2TG89 -> Mixed, incl. Cell junction assembly, and Fasciclin domain
A0A0D2PBB9, A0A0D2PSZ9, A0A0D2QPZ1, A0A0D2RF26, A0A0D2SJR2, A0A0D2SLR5, A0A0D2VCX2, A0A0D2W332 -> Mixed, incl. GPI-anchored protein At5g19230-like, and Protein of unknown function (DUF679)
A0A0D2PGN6, A0A0D2PH50, A0A0D2QL06, A0A0D2QN32, A0A0D2QVV3, A0A0D2QY63, A0A0D2R3R4, A0A0D2R3S3, A0A0D2R9T7, A0A0D2RAD4, A0A0D2RH26, A0A0D2RW52, A0A0D2S253, A0A0D2S690, A0A0D2S859, A0A0D2SVV7, A0A0D2T1M1, A0A0D2T8A3, A0A0D2TQ92, A0A0D2TRV8, A0A0D2TSC0, A0A0D2W7T9 -> Mostly uncharacterized, incl. Protein DMP, and F-box only protein 31/39
A0A0D2PGN6, A0A0D2PH50, A0A0D2QL06, A0A0D2QVV3, A0A0D2R3R4, A0A0D2R3S3, A0A0D2S859, A0A0D2SVV7, A0A0D2T1M1, A0A0D2T8A3, A0A0D2TQ92 -> Mostly uncharacterized, incl. Pectin methyltransferase CGR2/3, and Xylanase inhibitor I-like
A0A0D2PH50, A0A0D2QL06, A0A0D2R3R4, A0A0D2SVV7, A0A0D2T8A3, A0A0D2TQ92 -> Mixed, incl. Pectin methyltransferase CGR2/3, and S-locus-specific glycoprotein/EP1
